Pathway: Lysine degradation - Streptomyces nitrosporeus
KEGG pathway snk00310
Organism: Streptomyces nitrosporeus (Prokaryotes > Bacteria > Actinomycetota > Streptomyces)
Projected from a reference pathway through KEGG orthologs, so not all of it need apply to this organism.
Class: Metabolism > Amino acid metabolism

Lysine degradation, bacteria, L-lysine => glutarate => succinate/acetyl-CoA (module M00957, partly present)
1) L-Lysine => 5-Aminopentanamide. L-Lysine + Oxygen <=> 5-Aminopentanamide + CO2 + H2O (R00449, EC 1.13.12.2). Catalysed by lysine 2-monooxygenase: CP967_29140.
2) 5-Aminopentanamide => 5-Aminopentanoate. 5-Aminopentanamide + H2O <=> 5-Aminopentanoate + Ammonia (R02273, EC 3.5.1.30). Catalysed by 5-aminopentanamidase: CP967_29135.
3) 5-Aminopentanoate <=> 5-Oxopentanoate. 5-Aminopentanoate + 2-Oxoglutarate <=> 5-Oxopentanoate + L-Glutamate (R02274, EC 2.6.1.48). Catalysed by 4-aminobutyrate aminotransferase / (S)-3-amino-2-methylpropionate transaminase / 5-aminovalerate transaminase: gabT (CP967_08195).
4) 5-Oxopentanoate <=> Glutarate. 5-Oxopentanoate + NAD+ + H2O <=> Glutarate + NADH + H+ (R02401, EC 1.2.1.20). Catalysed by succinate-semialdehyde dehydrogenase / glutarate-semialdehyde dehydrogenase: CP967_32550, CP967_13010.
5) Glutarate + 2-Oxoglutarate => (S)-2-Hydroxyglutarate + Succinate. Reaction R12216. No gene is listed for this step.
6) (S)-2-Hydroxyglutarate => 2-Oxoglutarate. (S)-2-Hydroxyglutarate + Quinone <=> 2-Oxoglutarate + Hydroquinone (R12217, EC 1.1.5.13). Catalysed by (S)-2-hydroxyglutarate dehydrogenase: CP967_01545, CP967_16000.
7) From the product of step 4: Glutarate => Glutaryl-CoA. Reaction R13035. No gene is listed for this step.
8) Glutaryl-CoA => Crotonoyl-CoA. Glutaryl-CoA + Electron-transferring flavoprotein <=> Crotonoyl-CoA + Reduced electron-transferring flavoprotein + CO2 (R02488, EC 1.3.8.6). Catalysed by glutaryl-CoA dehydrogenase: CP967_27580.
9) Crotonoyl-CoA => (S)-3-Hydroxybutanoyl-CoA. (S)-3-Hydroxybutanoyl-CoA <=> Crotonoyl-CoA + H2O (R03026, EC 4.2.1.17). Catalysed by enoyl-CoA hydratase: CP967_09655; 3-hydroxyacyl-CoA dehydrogenase / enoyl-CoA hydratase / 3-hydroxybutyryl-CoA epimerase: CP967_01605, CP967_02400.
10) (S)-3-Hydroxybutanoyl-CoA <=> Acetoacetyl-CoA. (S)-3-Hydroxybutanoyl-CoA + NAD+ <=> Acetoacetyl-CoA + NADH + H+ (R01975, EC 1.1.1.35). Catalysed by 3-hydroxyacyl-CoA dehydrogenase / enoyl-CoA hydratase / 3-hydroxybutyryl-CoA epimerase: CP967_01605, CP967_02400.
11) Acetoacetyl-CoA => Acetyl-CoA. 2 Acetyl-CoA <=> CoA + Acetoacetyl-CoA (R00238, EC 2.3.1.16, 2.3.1.9). Catalysed by acetyl-CoA C-acetyltransferase: CP967_01610, CP967_02405, CP967_03120, CP967_03255, CP967_05320, CP967_09915, CP967_19850, CP967_20715.

Further reactions
Enzyme N6-(dihydrolipoyl)lysine => Enzyme N6-(lipoyl)lysine. Enzyme N6-(dihydrolipoyl)lysine + NAD+ <=> Enzyme N6-(lipoyl)lysine + NADH + H+ (R07618, EC 1.8.1.4). Catalysed by dihydrolipoyl dehydrogenase: lpdA (CP967_25165).
4-Trimethylammoniobutanal => 4-Trimethylammoniobutanoate. 4-Trimethylammoniobutanal + NAD+ + H2O <=> 4-Trimethylammoniobutanoate + NADH + H+ (R03283, EC 1.2.1.3). Catalysed by aldehyde dehydrogenase (NAD+): CP967_27780, CP967_29125, CP967_12270, CP967_18910, CP967_19770.
